AGORA2 Klebsiella oxytoca ERR2221348: Exchange/demand reaction
Organism: Klebsiella oxytoca ERR2221348
194 reactions and 102 genes.
Reactions are grouped by the subsystem they have in other AGORA2 strains.

1. Demand for ATP, Cytosolic
   ATP + Water => ADP + proton + hydrogenphosphate  (cytoplasm)

2. DNA replication
   => DNA replication  (cytoplasm)
   Genes: unknown genes and ERR2221348.contigs.RAST.CDS.871 and unknown genes and ERR2221348.contigs.RAST.CDS.2330 and ERR2221348.contigs.RAST.CDS.1932 and ERR2221348.contigs.RAST.CDS.5369 and ERR2221348.contigs.RAST.CDS.3045 and ERR2221348.contigs.RAST.CDS.3259 and ERR2221348.contigs.RAST.CDS.3444 and unknown genes and ERR2221348.contigs.RAST.CDS.1930 and ERR2221348.contigs.RAST.CDS.1092 and ERR2221348.contigs.RAST.CDS.2748 and ERR2221348.contigs.RAST.CDS.3481 and ERR2221348.contigs.RAST.CDS.4897 and ERR2221348.contigs.RAST.CDS.1933 and ERR2221348.contigs.RAST.CDS.2916 and ERR2221348.contigs.RAST.CDS.5232 and ERR2221348.contigs.RAST.CDS.3475

3. Protein biosynthesis
   => Protein biosynthesis  (cytoplasm)
   Genes: ERR2221348.contigs.RAST.CDS.3445 and (ERR2221348.contigs.RAST.CDS.4760 or ERR2221348.contigs.RAST.CDS.959) and ERR2221348.contigs.RAST.CDS.684 and ERR2221348.contigs.RAST.CDS.65 and ERR2221348.contigs.RAST.CDS.672 and ERR2221348.contigs.RAST.CDS.677 and ERR2221348.contigs.RAST.CDS.3826 and ERR2221348.contigs.RAST.CDS.757 and ERR2221348.contigs.RAST.CDS.703 and ERR2221348.contigs.RAST.CDS.5239 and ERR2221348.contigs.RAST.CDS.688 and ERR2221348.contigs.RAST.CDS.665 and ERR2221348.contigs.RAST.CDS.686 and (ERR2221348.contigs.RAST.CDS.1317 or ERR2221348.contigs.RAST.CDS.1650) and ERR2221348.contigs.RAST.CDS.3126 and ERR2221348.contigs.RAST.CDS.3828 and ERR2221348.contigs.RAST.CDS.2506 and ERR2221348.contigs.RAST.CDS.679 and unknown gene and ERR2221348.contigs.RAST.CDS.2111 and ERR2221348.contigs.RAST.CDS.739 and ERR2221348.contigs.RAST.CDS.680 and ERR2221348.contigs.RAST.CDS.685 and ERR2221348.contigs.RAST.CDS.690 and unknown gene and ERR2221348.contigs.RAST.CDS.4011 and ERR2221348.contigs.RAST.CDS.3254 and ERR2221348.contigs.RAST.CDS.689 and ERR2221348.contigs.RAST.CDS.683 and ERR2221348.contigs.RAST.CDS.66 and ERR2221348.contigs.RAST.CDS.4847 and ERR2221348.contigs.RAST.CDS.1369 and ERR2221348.contigs.RAST.CDS.3129 and ERR2221348.contigs.RAST.CDS.675 and ERR2221348.contigs.RAST.CDS.3616 and ERR2221348.contigs.RAST.CDS.263 and ERR2221348.contigs.RAST.CDS.3825 and ERR2221348.contigs.RAST.CDS.691 and ERR2221348.contigs.RAST.CDS.692 and unknown gene and ERR2221348.contigs.RAST.CDS.667 and ERR2221348.contigs.RAST.CDS.682 and ERR2221348.contigs.RAST.CDS.3827 and ERR2221348.contigs.RAST.CDS.658 and ERR2221348.contigs.RAST.CDS.207 and ERR2221348.contigs.RAST.CDS.1475 and ERR2221348.contigs.RAST.CDS.5673 and ERR2221348.contigs.RAST.CDS.3274 and ERR2221348.contigs.RAST.CDS.676 and unknown gene and ERR2221348.contigs.RAST.CDS.262 and ERR2221348.contigs.RAST.CDS.2109 and ERR2221348.contigs.RAST.CDS.2914 and ERR2221348.contigs.RAST.CDS.674 and ERR2221348.contigs.RAST.CDS.740 and unknown gene and ERR2221348.contigs.RAST.CDS.681 and (ERR2221348.contigs.RAST.CDS.873 or ERR2221348.contigs.RAST.CDS.4914) and ERR2221348.contigs.RAST.CDS.188 and ERR2221348.contigs.RAST.CDS.2112 and ERR2221348.contigs.RAST.CDS.669 and ERR2221348.contigs.RAST.CDS.687 and ERR2221348.contigs.RAST.CDS.673 and ERR2221348.contigs.RAST.CDS.3624 and (ERR2221348.contigs.RAST.CDS.4913 or ERR2221348.contigs.RAST.CDS.670) and ERR2221348.contigs.RAST.CDS.2186 and ERR2221348.contigs.RAST.CDS.1327 and ERR2221348.contigs.RAST.CDS.1935 and ERR2221348.contigs.RAST.CDS.1807 and ERR2221348.contigs.RAST.CDS.2346 and ERR2221348.contigs.RAST.CDS.668 and ERR2221348.contigs.RAST.CDS.702 and ERR2221348.contigs.RAST.CDS.3823 and ERR2221348.contigs.RAST.CDS.206 and ERR2221348.contigs.RAST.CDS.1808 and ERR2221348.contigs.RAST.CDS.678 and ERR2221348.contigs.RAST.CDS.64

4. RNA transcription
   => RNA transcription  (cytoplasm)
   Genes: ERR2221348.contigs.RAST.CDS.3127 and ERR2221348.contigs.RAST.CDS.3458 and ERR2221348.contigs.RAST.CDS.5270 and ERR2221348.contigs.RAST.CDS.62 and ERR2221348.contigs.RAST.CDS.1936 and ERR2221348.contigs.RAST.CDS.2556 and ERR2221348.contigs.RAST.CDS.666 and ERR2221348.contigs.RAST.CDS.3443 and ERR2221348.contigs.RAST.CDS.753 and unknown genes and ERR2221348.contigs.RAST.CDS.63

Boundary reactions, cytoplasm, leaves the system: 4-Hydroxy-benzyl alcohol; 5-deoxyribose; 5-Methylthio-D-ribose; Hydroquinone.

Boundary reactions, cytoplasm, both ways: 4,5-dihydroxy-2,3-pentanedione; Produced biomass.

Boundary reactions, extracellular, both ways: (S)-propane-1,2-diol; 1,5-Diaminopentane; meso-2,6-Diaminoheptanedioate; 2-Dehydro-3-deoxy-D-gluconate; 2-Hydroxyphenylacetate; (3,4-dihydroxyphenyl)acetate; 3-Hydroxyphenylacetate; L-cysteate(1-); Acetate; Acetaldehyde; N-acetyl-D-glucosamine; (R)-Acetoin; Adenosine; Adenosylcobalamin; 2-Oxoglutarate; D-alanine; L-alanine; L-alanyl-L-aspartate; L-alanyl-L-glutamine; L-alanyl-L-glutamate; L-alanylglycine; L-alanyl-L-histidine; L-alanyl-L-leucine; L-alanyl-L-threonine; Allantoin; L-arabinose; Arbutin; L-arginine; arsenite; arsenate; L-aspartate; R R 2 3 Butanediol; butanesulfonate; calcium(2+); Cob(I)alamin; Cob(II)alamin; Cadmium; cellobiose; L-cysteinylglycine; Choline; Citrate; Chloride; Carbon dioxide; Co2+; cytosine; Cu2+; Cyanate; Cytidine; 2-deoxyadenosine; Deoxycytidine; Deoxyguanosine; 2,3-dihydroxicinnamic acid; Diacetyl; Deoxyinosine; 2-deoxy-D-ribose; Deoxyuridine; Ethanolamine; ethanesulfonate; Ethanol; Fe2+; Fe3+; Ferrichrome; Formate; D-Fructose; L-Fucose 1-phosphate; L-fucose; Fumarate; D-Glucose 6-phosphate; D-Galactose; D-Galactarate; D-Galactonate; galactitol; D-Galacturonate; D-Glucosamine; glycolaldehyde; D-glucose; D-gluconate; D-glucarate(2-); D-glucuronate; L-glutamine; L-glutamate; Glycine; Glycyl-L-asparagine; Glycyl-L-aspartate; glycine betaine; Glycerol; Glycerol 3-phosphate; Gly-Cys; Glycyl-L-glutamine; Glycyl-L-glutamate; Glycylleucine; Glycyl-L-methionine; Glycylphenylalanine; Glycylproline; Glycyl-L-tyrosine; Guanosine; proton; Hydrogen; Water; Hexadecanoate (n-C16:0); hexanesulfonate; Hg2+; L-histidine; Hypoxanthine; L-isoleucine; Indole; myo-inositol; Inosine; Isethionic acid; potassium; D-lactate; L-lactate; Lactose; L-leucine; L-lysine; L-malate; Maltose; Maltohexaose; maltotriose; D-Mannose; D-Mannose 6-phosphate; mannotriose (beta-1,4); Melibiose; D-Methionine; L-methionine; L-methionyl-L-alanine; L-methionine-R-sulfoxide; L-Methionine Sulfoxide; magnesium; Mn2+; D-Mannitol; 3-(n-Morpholino)Propanesulfonic Acid; methanesulfonate; Sodium; Ammonium; nickel; NMN; Nitrite; Nitrate; O2; octadecanoate (n-C18:0); Ornithine; oxalate(2-); phenylacetate; Lead; L-phenylalanine; Protoheme; hydrogenphosphate; (R)-Pantothenate; Diphosphate.

Boundary reactions, extracellular, both ways: Phenylpropanoate; L-proline; Putrescine; Raffinose; D-ribose; L-Rhamnose; Salicin; D-glucitol; D-serine; L-serine; Siroheme; sulfate; Spermidine; Stachyose; Succinate; Sucrose; sulfoacetate; Taurine; Thiamin; Thymidine; trimethylamine; Trehalose; L-tryptophan; thiosulfate(2-); tetradecanoate (n-C14:0); L-tyrosine; uracil; Urea; Uridine; L-valine; Xanthine; xanthosine; aldehydo-D-xylose; Zinc.

Genes: ERR2221348.contigs.RAST.CDS.871, ERR2221348.contigs.RAST.CDS.2330, ERR2221348.contigs.RAST.CDS.1932, ERR2221348.contigs.RAST.CDS.5369, ERR2221348.contigs.RAST.CDS.3045, ERR2221348.contigs.RAST.CDS.3259, ERR2221348.contigs.RAST.CDS.3444, ERR2221348.contigs.RAST.CDS.1930, ERR2221348.contigs.RAST.CDS.1092, ERR2221348.contigs.RAST.CDS.2748, ERR2221348.contigs.RAST.CDS.3481, ERR2221348.contigs.RAST.CDS.4897, ERR2221348.contigs.RAST.CDS.1933, ERR2221348.contigs.RAST.CDS.2916, ERR2221348.contigs.RAST.CDS.5232, ERR2221348.contigs.RAST.CDS.3475, ERR2221348.contigs.RAST.CDS.3445, ERR2221348.contigs.RAST.CDS.4760, ERR2221348.contigs.RAST.CDS.959, ERR2221348.contigs.RAST.CDS.684, ERR2221348.contigs.RAST.CDS.65, ERR2221348.contigs.RAST.CDS.672, ERR2221348.contigs.RAST.CDS.677, ERR2221348.contigs.RAST.CDS.3826, ERR2221348.contigs.RAST.CDS.757, ERR2221348.contigs.RAST.CDS.703, ERR2221348.contigs.RAST.CDS.5239, ERR2221348.contigs.RAST.CDS.688, ERR2221348.contigs.RAST.CDS.665, ERR2221348.contigs.RAST.CDS.686, ERR2221348.contigs.RAST.CDS.1317, ERR2221348.contigs.RAST.CDS.1650, ERR2221348.contigs.RAST.CDS.3126, ERR2221348.contigs.RAST.CDS.3828, ERR2221348.contigs.RAST.CDS.2506, ERR2221348.contigs.RAST.CDS.679, ERR2221348.contigs.RAST.CDS.2111, ERR2221348.contigs.RAST.CDS.739, ERR2221348.contigs.RAST.CDS.680, ERR2221348.contigs.RAST.CDS.685, ERR2221348.contigs.RAST.CDS.690, ERR2221348.contigs.RAST.CDS.4011, ERR2221348.contigs.RAST.CDS.3254, ERR2221348.contigs.RAST.CDS.689, ERR2221348.contigs.RAST.CDS.683, ERR2221348.contigs.RAST.CDS.66, ERR2221348.contigs.RAST.CDS.4847, ERR2221348.contigs.RAST.CDS.1369, ERR2221348.contigs.RAST.CDS.3129, ERR2221348.contigs.RAST.CDS.675, ERR2221348.contigs.RAST.CDS.3616, ERR2221348.contigs.RAST.CDS.263, ERR2221348.contigs.RAST.CDS.3825, ERR2221348.contigs.RAST.CDS.691, ERR2221348.contigs.RAST.CDS.692, ERR2221348.contigs.RAST.CDS.667, ERR2221348.contigs.RAST.CDS.682, ERR2221348.contigs.RAST.CDS.3827, ERR2221348.contigs.RAST.CDS.658, ERR2221348.contigs.RAST.CDS.207, ERR2221348.contigs.RAST.CDS.1475, ERR2221348.contigs.RAST.CDS.5673, ERR2221348.contigs.RAST.CDS.3274, ERR2221348.contigs.RAST.CDS.676, ERR2221348.contigs.RAST.CDS.262, ERR2221348.contigs.RAST.CDS.2109, ERR2221348.contigs.RAST.CDS.2914, ERR2221348.contigs.RAST.CDS.674, ERR2221348.contigs.RAST.CDS.740, ERR2221348.contigs.RAST.CDS.681, ERR2221348.contigs.RAST.CDS.873, ERR2221348.contigs.RAST.CDS.4914, ERR2221348.contigs.RAST.CDS.188, ERR2221348.contigs.RAST.CDS.2112, ERR2221348.contigs.RAST.CDS.669, ERR2221348.contigs.RAST.CDS.687, ERR2221348.contigs.RAST.CDS.673, ERR2221348.contigs.RAST.CDS.3624, ERR2221348.contigs.RAST.CDS.4913, ERR2221348.contigs.RAST.CDS.670, ERR2221348.contigs.RAST.CDS.2186, ERR2221348.contigs.RAST.CDS.1327, ERR2221348.contigs.RAST.CDS.1935, ERR2221348.contigs.RAST.CDS.1807, ERR2221348.contigs.RAST.CDS.2346, ERR2221348.contigs.RAST.CDS.668, ERR2221348.contigs.RAST.CDS.702, ERR2221348.contigs.RAST.CDS.3823, ERR2221348.contigs.RAST.CDS.206, ERR2221348.contigs.RAST.CDS.1808, ERR2221348.contigs.RAST.CDS.678, ERR2221348.contigs.RAST.CDS.64, ERR2221348.contigs.RAST.CDS.3127, ERR2221348.contigs.RAST.CDS.3458, ERR2221348.contigs.RAST.CDS.5270, ERR2221348.contigs.RAST.CDS.62, ERR2221348.contigs.RAST.CDS.1936, ERR2221348.contigs.RAST.CDS.2556, ERR2221348.contigs.RAST.CDS.666, ERR2221348.contigs.RAST.CDS.3443, ERR2221348.contigs.RAST.CDS.753, ERR2221348.contigs.RAST.CDS.63